# Methane metabolism - Phaeobacter porticola
KEGG pathway php00680
Organism: Phaeobacter porticola (Prokaryotes > Bacteria > Alphaproteobacteria > Phaeobacter)
The steps and any description are KEGG's general ones. This genome's genes are matched to them by orthology.
Class: Metabolism > Energy metabolism

Serine biosynthesis, glycerate-3P => serine (module M00020, complete in this genome):
(1) 3-Phospho-D-glycerate => 3-Phosphonooxypyruvate. 3-Phospho-D-glycerate + NAD+ <=> 3-Phosphonooxypyruvate + NADH + H+ (R01513, EC 1.1.1.95). Catalysed by D-3-phosphoglycerate dehydrogenase / 2-oxoglutarate reductase: serA (PhaeoP97_03520).
(2) 3-Phosphonooxypyruvate => O-Phospho-L-serine. O-Phospho-L-serine + 2-Oxoglutarate <=> 3-Phosphonooxypyruvate + L-Glutamate (R04173, EC 2.6.1.52). Catalysed by phosphoserine aminotransferase: serC (PhaeoP97_03521).
(3) O-Phospho-L-serine => L-Serine. O-Phospho-L-serine + H2O <=> L-Serine + Orthophosphate (R00582, EC 3.1.3.3). Catalysed by phosphoserine phosphatase: serB (PhaeoP97_03523).

Formaldehyde assimilation, serine pathway (module M00346, partly present):
(1) Glycine => L-Serine. 5,10-Methylenetetrahydrofolate + Glycine + H2O <=> Tetrahydrofolate + L-Serine (R00945, EC 2.1.2.1). Catalysed by glycine hydroxymethyltransferase: glyA (PhaeoP97_01184), PhaeoP97_02329.
(2) L-Serine => Hydroxypyruvate. L-Serine + Glyoxylate <=> Hydroxypyruvate + Glycine (R00588, EC 2.6.1.45). Catalysed by alanine-glyoxylate transaminase / serine-glyoxylate transaminase / serine-pyruvate transaminase: PhaeoP97_02266.
(3) Hydroxypyruvate => D-Glycerate. Reaction R01388. No gene is listed for this step.
(4) D-Glycerate => 2-Phospho-D-glycerate. D-Glycerate + ATP <=> 2-Phospho-D-glycerate + ADP (R08572, EC 2.7.1.165). Catalysed by glycerate 2-kinase: PhaeoP97_00146.
(5) 2-Phospho-D-glycerate <=> Phosphoenolpyruvate. 2-Phospho-D-glycerate <=> Phosphoenolpyruvate + H2O (R00658, EC 4.2.1.11). Catalysed by enolase 1/2/3: eno (PhaeoP97_01138).
(6) Phosphoenolpyruvate => Oxaloacetate. Reaction R00345. No gene is listed for this step.
(7) Oxaloacetate => (S)-Malate. (S)-Malate + NAD+ <=> Oxaloacetate + NADH + H+ (R00342, EC 1.1.1.37). Catalysed by malate dehydrogenase: mdh (PhaeoP97_02991).
(8) (S)-Malate => L-Malyl-CoA. Reaction R01256. No gene is listed for this step.
(9) L-Malyl-CoA => Glyoxylate. L-Malyl-CoA <=> Acetyl-CoA + Glyoxylate (R00473, EC 4.1.3.24). Catalysed by malyl-CoA/(S)-citramalyl-CoA lyase: PhaeoP97_00458.
(10) Glyoxylate => Glycine. Reaction R00588 (PhaeoP97_02266), as in step 2 of module M00346.

Further reactions:
  Acetate <=> Acetyl phosphate. ATP + Acetate <=> ADP + Acetyl phosphate (R00315, EC 2.7.2.1). Catalysed by acetate kinase: ackA (PhaeoP97_00621).
  Acetyl phosphate <=> Acetyl-CoA. Acetyl-CoA + Orthophosphate <=> CoA + Acetyl phosphate (R00230, EC 2.3.1.8). Catalysed by phosphate acetyltransferase: PhaeoP97_00620.
  Acetate <=> Acetyl-CoA. ATP + Acetate + CoA <=> AMP + Diphosphate + Acetyl-CoA (R00235, EC 6.2.1.1). Catalysed by acetyl-CoA synthetase: acsA (PhaeoP97_01001), acs (PhaeoP97_01292).
  (2R)-3-Sulfolactate => 3-Sulfopyruvate. (2R)-3-Sulfolactate + NAD+ <=> 3-Sulfopyruvate + NADH + H+ (R07136, EC 1.1.1.37). Catalysed by malate dehydrogenase: mdh.
  Trimethylamine => 2-(Methylthio)ethanesulfonate. Trimethylamine + Coenzyme M <=> 2-(Methylthio)ethanesulfonate + Dimethylamine (R09124, EC 2.1.1.250). Catalysed by trimethylamine---corrinoid protein Co-methyltransferase: PhaeoP97_00821, mttB1 (PhaeoP97_01461), mttB2 (PhaeoP97_01658).
  Glycerone phosphate <=> D-Fructose 1,6-bisphosphate. D-Fructose 1,6-bisphosphate <=> Glycerone phosphate + D-Glyceraldehyde 3-phosphate (R01068, EC 4.1.2.13). Catalysed by fructose-bisphosphate aldolase, class I: fda (PhaeoP97_02259); fructose-bisphosphate aldolase, class II: PhaeoP97_02470.
  D-Fructose 1,6-bisphosphate => D-Fructose 6-phosphate. D-Fructose 1,6-bisphosphate + H2O <=> D-Fructose 6-phosphate + Orthophosphate (R00762, EC 3.1.3.11). Catalysed by fructose-1,6-bisphosphatase II / sedoheptulose-1,7-bisphosphatase: glpX (PhaeoP97_00828).
  L-Serine => 5,10-Methylenetetrahydromethanopterin. L-Serine + 5,6,7,8-Tetrahydromethanopterin <=> 5,10-Methylenetetrahydromethanopterin + Glycine + H2O (R09099, EC 2.1.2.1). Catalysed by glycine hydroxymethyltransferase: glyA, PhaeoP97_02329.
  2-Phospho-D-glycerate <=> 3-Phospho-D-glycerate (R01518, EC 5.4.2.12). Catalysed by 2,3-bisphosphoglycerate-independent phosphoglycerate mutase: gpmI (PhaeoP97_03082).
  Formate => CO2. Formate + NAD+ <=> H+ + CO2 + NADH (R00519, EC 1.17.1.9). Catalysed by formate dehydrogenase major subunit: PhaeoP97_00746, fdhF (PhaeoP97_02416); formate dehydrogenase iron-sulfur subunit: fdhB (PhaeoP97_00747); formate dehydrogenase subunit gamma: PhaeoP97_00748; formate dehydrogenase beta subunit: nuoEF (PhaeoP97_02417).
  S-(Hydroxymethyl)glutathione => S-Formylglutathione. S-(Hydroxymethyl)glutathione + NAD+ <=> S-Formylglutathione + NADH + H+ (R06983, EC 1.1.1.284). Catalysed by S-(hydroxymethyl)glutathione dehydrogenase / alcohol dehydrogenase: frmA (PhaeoP97_00193).
  S-Formylglutathione => Formate. S-Formylglutathione + H2O <=> Formate + Glutathione (R00527, EC 3.1.2.12). Catalysed by S-formylglutathione hydrolase: fghA (PhaeoP97_00123).
  N-Methyl-L-glutamate => Formaldehyde. N-Methyl-L-glutamate + Acceptor + H2O <=> L-Glutamate + Formaldehyde + Reduced acceptor (R00609, EC 1.5.99.5). Catalysed by methylglutamate dehydrogenase subunit A: soxB1 (PhaeoP97_00839), soxB3_2 (PhaeoP97_03697); methylglutamate dehydrogenase subunit B: soxD1 (PhaeoP97_00840), soxD (PhaeoP97_03698); methylglutamate dehydrogenase subunit C: soxA1 (PhaeoP97_00841), soxA (PhaeoP97_03699); methylglutamate dehydrogenase subunit D: PhaeoP97_00842, PhaeoP97_03700.

Modules complete in this genome:
  Serine biosynthesis, glycerate-3P => serine (M00020)
